Phosphatidylethanolamine biosynthesis in Pseudogulbenkiania subflava DSM 22618

Class: Phospholipid metabolism. Proteins placed by automatic annotation (unreviewed entries).

Sub-pathway: phosphatidylethanolamine from CDP-diacylglycerol
Step 2 of 2: phosphatidylserine decarboxylase (EC 4.1.1.65). Genes: psd (SAMN02745746_02695, A0A1Y6C3D4)
  a 1,2-diacyl-sn-glycero-3-phospho-L-serine + H(+) = a 1,2-diacyl-sn-glycero-3-phosphoethanolamine + CO2 [RHEA:20828]
